Organism: Coraliomargarita akajimensis DSM 45221. Proteins placed by automatic annotation (unreviewed entries).

Sub-pathway: D-fructose 6-phosphate from N-acetylneuraminate
Step 5 of 5: glucosamine-6-phosphate deaminase (EC 3.5.99.6). Genes: nagB (Caka_0541, D5ENQ7)
  alpha-D-glucosamine 6-phosphate + H2O = beta-D-fructose 6-phosphate + NH4(+) [RHEA:12172]

Pathway: N-acetylneuraminate degradation (amino-sugar metabolism) in Coraliomargarita akajimensis DSM 45221.
